D-tagatose 6-phosphate degradation in Serratia ficaria

Class: Carbohydrate metabolism. Proteins placed by automatic annotation (unreviewed entries).

Other members. Genes: kbaY (SAMEA4384070_04179, A0A240CAR2), kbaZ (SAMEA4384070_04181, A0A240CD02)
